L-isoleucine biosynthesis in Actinoplanes philippinensis

Class: Amino-acid biosynthesis. Proteins placed by automatic annotation (unreviewed entries).

Sub-pathway: 2-oxobutanoate from pyruvate
Step 1 of 3: (R)-citramalate synthase (EC 2.3.3.21). Genes: SAMN05421541_11122 (A0A1I2IY33)
  pyruvate + acetyl-CoA + H2O = (3R)-citramalate + CoA + H(+) [RHEA:19045]

Sub-pathway: L-isoleucine from 2-oxobutanoate
Step 1 of 4: acetolactate synthase (EC 2.2.1.6). Genes: SAMN05421541_11131 (A0A1I2IY04), SAMN05421541_11132 (A0A1I2J007)
  2 pyruvate + H(+) = (2S)-2-acetolactate + CO2 [RHEA:25249]
Step 2 of 4: ketol-acid reductoisomerase (NADP(+)) (EC 1.1.1.86); ketol-acid reductoisomerase [NAD(P)(+)] (EC 1.1.1.383). Genes: ilvC (SAMN05421541_108290, A0A1I2HKU6), ilvC (SAMN05421541_11130, A0A1I2J2I9)
  (2R)-2,3-dihydroxy-3-methylbutanoate + NADP(+) = (2S)-2-acetolactate + NADPH + H(+) [RHEA:22068]
  (2R,3R)-2,3-dihydroxy-3-methylpentanoate + NADP(+) = (S)-2-ethyl-2-hydroxy-3-oxobutanoate + NADPH + H(+) [RHEA:13493]
Step 3 of 4: dihydroxy-acid dehydratase (EC 4.2.1.9). Genes: ilvD (SAMN05421541_11134, A0A1I2IZP1)
  (2R,3R)-2,3-dihydroxy-3-methylpentanoate = (S)-3-methyl-2-oxopentanoate + H2O [RHEA:27694]
  (2R)-2,3-dihydroxy-3-methylbutanoate = 3-methyl-2-oxobutanoate + H2O [RHEA:24809]
Step 4 of 4: branched-chain-amino-acid transaminase (EC 2.6.1.42). Genes: SAMN05421541_11126 (A0A1I2IXI6)
  L-isoleucine + 2-oxoglutarate = (S)-3-methyl-2-oxopentanoate + L-glutamate [RHEA:24801]
  L-leucine + 2-oxoglutarate = 4-methyl-2-oxopentanoate + L-glutamate [RHEA:18321]
  L-valine + 2-oxoglutarate = 3-methyl-2-oxobutanoate + L-glutamate [RHEA:24813]
